Organism: Amborella trichopoda
Source: MapMan bin assignment (PLAZA 5.0)

Genes assigned to this bin (3):
- ATR0733G219
- ATR0315G022
- ATR1120G188

MapMan bin: Vesicle trafficking > post-Golgi trafficking > vesicle tethering > RAB-GTPase activities > G-class RAB GTPase
Identifier: 22.3.4.1.7
Parent bin: Vesicle trafficking > post-Golgi trafficking > vesicle tethering > RAB-GTPase activities
